AGORA2 Bifidobacterium gallicum DSM 20093: Purine synthesis
Organism: Bifidobacterium gallicum DSM 20093
12 reactions and 11 genes.

- N6-(1,2-Dicarboxyethyl)-AMP <-> AMP + Fumarate in the cytosol. adenylsuccinate lyase (EC 4.3.2.2), encoded by 561180.4.peg.749.
- (S)-2-[5-Amino-1-(5-phospho-D-ribosyl)imidazole-4-carboxamido]succinate <-> 5-Amino-1-(5-Phospho-D-ribosyl)imidazole-4-carboxamide + Fumarate in the cytosol. adenylosuccinate lyase (EC 4.3.2.2), encoded by 561180.4.peg.749.
- 10-Formyltetrahydrofolate + 5-Amino-1-(5-Phospho-D-ribosyl)imidazole-4-carboxamide <-> 5-Formamido-1-(5-phospho-D-ribosyl)imidazole-4-carboxamide + 5,6,7,8-Tetrahydrofolate in the cytosol. Phosphoribosylaminoimidazolecarboxamide Formyltransferase (EC 2.1.2.3), encoded by 561180.4.555_12.peg.
- Water + IMP <-> 5-Formamido-1-(5-phospho-D-ribosyl)imidazole-4-carboxamide in the cytosol. IMP Cyclohydrolase (EC 2.1.2.3, 3.5.4.10), encoded by 561180.4.555_12.peg.
- L-glutamine + Water + 5-Phospho-alpha-D-ribose 1-diphosphate -> L-glutamate + Diphosphate + 5-Phospho-beta-D-ribosylamine in the cytosol. Glutamine Phosphoribosyldiphosphate Amidotransferase (EC 2.4.2.14), encoded by 561180.4.879.peg.
- ATP + Glycine + 5-Phospho-beta-D-ribosylamine -> ADP + N1-(5-Phospho-D-ribosyl)glycinamide + proton + hydrogenphosphate in the cytosol. phosphoribosylglycinamide synthetase (EC 6.3.4.13), encoded by 561180.4.881.peg.
- 10-Formyltetrahydrofolate + N1-(5-Phospho-D-ribosyl)glycinamide -> N2-Formyl-N1-(5-phospho-D-ribosyl)glycinamide + proton + 5,6,7,8-Tetrahydrofolate in the cytosol. phosphoribosylglycinamide formyltransferase, irreversible (EC 2.1.2.2), encoded by 561180.4.866_4.peg.
- ATP + N2-Formyl-N1-(5-phospho-D-ribosyl)glycinamide + L-glutamine + Water -> ADP + 2-(Formamido)-N1-(5-phospho-D-ribosyl)acetamidine + L-glutamate + proton + hydrogenphosphate in the cytosol. Phosphoribosylformylglycinamidine Synthase (EC 6.3.5.3), encoded by 561180.4.868_5_6.peg or 561180.4.868_5_6.peg.
- ATP + 2-(Formamido)-N1-(5-phospho-D-ribosyl)acetamidine -> ADP + 5-amino-1-(5-phospho-D-ribosyl)imidazole + 2 proton + hydrogenphosphate in the cytosol. phosphoribosylaminoimidazole synthase (EC 6.3.3.1), encoded by 561180.4.880_8.peg.
- 5-amino-1-(5-phospho-D-ribosyl)imidazole + ATP + Bicarbonate -> 5-amino-1-(5-phospho-D-ribosyl)imidazole-4-carboxylate + ADP + proton + hydrogenphosphate in the cytosol. Phosphoribosylaminoimidazole carboxylase (EC 4.1.1.21), encoded by 561180.4.893_9.peg or 561180.4.894_22.peg.
- 5-amino-1-(5-phospho-D-ribosyl)imidazole-4-carboxylate + L-aspartate + ATP -> (S)-2-[5-Amino-1-(5-phospho-D-ribosyl)imidazole-4-carboxamido]succinate + ADP + proton + hydrogenphosphate in the cytosol. phosphoribosylaminoimidazolesuccinocarboxamide synthase (EC 6.3.2.6), encoded by 561180.4.867_10.peg.
- ATP + Formate + N1-(5-Phospho-D-ribosyl)glycinamide -> ADP + N2-Formyl-N1-(5-phospho-D-ribosyl)glycinamide + proton + hydrogenphosphate in the cytosol. GAR transformylase-T (EC 2.1.2.-), encoded by 561180.4.peg.866.